MapMan bin: Chromatin organisation > nucleosome remodeling > SWR1 chromatin remodeling complex > component SWC6
Species: Hordeum vulgare
Database: MapMan bin assignment (PLAZA 5.0)
Identifier: 12.4.4.3
Parent bin: Chromatin organisation > nucleosome remodeling > SWR1 chromatin remodeling complex

Genes assigned to this bin (1):
- Horvu_MOREX_5H01G260200
